Redox homeostasis > enzymatic reactive oxygen scavenging > superoxide dismutase activities > manganese superoxide dismutase (MSD)
Beta vulgaris subsp. vulgaris, MapMan bin assignment (MapMan store resource 534)

Identifier: 10.2.1.2
Parent bin: Redox homeostasis > enzymatic reactive oxygen scavenging > superoxide dismutase activities

Genes assigned to this bin (1):
- bv2_042720_jxsu
